Secondary transporters in Brevefilum fermentans
Subsystem of EMBL GEMs Brevefilum fermentans, a genome-scale metabolic model of Brevefilum fermentans. It holds 3 reactions and 1 gene.
The model file names no subsystems; reactions are grouped by the subsystem or pathway that their identifiers have in BiGG, VMH, KEGG or MetaCyc, so a group may be only a fragment of its pathway.

reaction | equation | compartment | EC | gene rule | PMID
Chorismate transport inout via proton symport | H+ [extracellular space] + Chorismate [extracellular space] <-> Chorismate [cytosol] + H+ [cytosol] | several | - | - | -
2-dehydro-3-deoxy-D-gluconate transport via proton symport, reversible | 2-Dehydro-3-deoxy-D-gluconate [extracellular space] + H+ [extracellular space] <-> 2-Dehydro-3-deoxy-D-gluconate [cytosol] + H+ [cytosol] | several | - | - | -
D sorbitol transport in via proton symport | H+ [extracellular space] + D-Sorbitol [extracellular space] -> H+ [cytosol] + D-Sorbitol [cytosol] | several | - | WP_087862353.1 | -